MapMan bin: Protein biosynthesis > organelle machinery > plastidial ribosome > plastidial ribosome-associated proteins > ribosome biogenesis factor (RBF1)
Species: Oryza alta
Database: MapMan bin assignment (PLAZA 5.0)
Identifier: 17.7.2.3.6
Parent bin: Protein biosynthesis > organelle machinery > plastidial ribosome > plastidial ribosome-associated proteins

Genes assigned to this bin (2):
- GWHGAZTO036834
- GWHGAZTO085720
